L-lysine biosynthesis via DAP pathway in Paenibacillus validus

Class: Amino-acid biosynthesis. Proteins placed by automatic annotation (unreviewed entries).

Sub-pathway: (S)-tetrahydrodipicolinate from L-aspartate
Step 1 of 4: aspartate kinase (EC 2.7.2.4). Genes: dapG (GNP93_07230, A0A7X2ZAE1), GNP93_13015 (A0A7X3CSB4)
  L-aspartate + ATP = 4-phospho-L-aspartate + ADP [RHEA:23776]
Step 2 of 4: aspartate-semialdehyde dehydrogenase (EC 1.2.1.11). Genes: asd (GNP93_07235, A0A7X2Z908)
  L-aspartate 4-semialdehyde + phosphate + NADP(+) = 4-phospho-L-aspartate + NADPH + H(+) [RHEA:24284]
Step 3 of 4: 4-hydroxy-tetrahydrodipicolinate synthase (EC 4.3.3.7). Genes: dapA (GNP93_07225, A0A7X2Z8U6)
  L-aspartate 4-semialdehyde + pyruvate = (2S,4S)-4-hydroxy-2,3,4,5-tetrahydrodipicolinate + H2O + H(+) [RHEA:34171]
Step 4 of 4: 4-hydroxy-tetrahydrodipicolinate reductase (EC 1.17.1.8). Genes: dapB (GNP93_13840, A0A7X2ZCM6)
  (S)-2,3,4,5-tetrahydrodipicolinate + NAD(+) + H2O = (2S,4S)-4-hydroxy-2,3,4,5-tetrahydrodipicolinate + NADH + H(+) [RHEA:35323]
  (S)-2,3,4,5-tetrahydrodipicolinate + NADP(+) + H2O = (2S,4S)-4-hydroxy-2,3,4,5-tetrahydrodipicolinate + NADPH + H(+) [RHEA:35331]

Sub-pathway: LL-2,6-diaminopimelate from (S)-tetrahydrodipicolinate (acetylase route)
Step 1 of 3: tetrahydrodipicolinate N-acetyltransferase (EC 2.3.1.89). Genes: dapD (GNP93_18285, A0A7X3CTN1)
  (S)-2,3,4,5-tetrahydrodipicolinate + acetyl-CoA + H2O = L-2-acetamido-6-oxoheptanedioate + CoA [RHEA:13085]
Step 3 of 3: N-acetyldiaminopimelate deacetylase (EC 3.5.1.47). Genes: GNP93_18280 (A0A7X2ZD14)
  N-acetyl-(2S,6S)-2,6-diaminopimelate + H2O = (2S,6S)-2,6-diaminopimelate + acetate [RHEA:20405]

Sub-pathway: DL-2,6-diaminopimelate from LL-2,6-diaminopimelate
Step 1 of 1: diaminopimelate epimerase (EC 5.1.1.7). Genes: dapF (GNP93_24095, A0A7X2ZEZ8)
  (2S,6S)-2,6-diaminopimelate = meso-2,6-diaminopimelate [RHEA:15393]

Sub-pathway: L-lysine from DL-2,6-diaminopimelate
Step 1 of 1: diaminopimelate decarboxylase (EC 4.1.1.20). Genes: lysA (GNP93_13385, A0A7X3CU33)
  meso-2,6-diaminopimelate + H(+) = L-lysine + CO2 [RHEA:15101]
